Organism: Galdieria sulphuraria
Source: MapMan bin assignment (Mercator4 X4, Ensembl Plants 39)

Genes assigned to this bin (1):
- Gasu_46790 (MFS transporter, nitrate/nitrite transport)

MapMan bin: Solute transport > carrier-mediated transport > MFS superfamily > NRT2 nitrate transporter
Identifier: 24.2.2.10
Parent bin: Solute transport > carrier-mediated transport > MFS superfamily
